Pathway: Dioxin degradation - Methylibium sp. Pch-M
KEGG pathway metp00621
Organism: Methylibium sp. Pch-M (Prokaryotes > Bacteria > Betaproteobacteria > Methylibium)
Genes are placed on KEGG's reference pathway by orthology. The organism may not use every step.
Only part of this genome's gene assignments is listed here.
Class: Metabolism > Xenobiotics biodegradation and metabolism

[Reactions]
- 2-Hydroxy-2,4-pentadienoate => 4-Hydroxy-2-oxopentanoate. 2-Hydroxy-2,4-pentadienoate + H2O <=> 4-Hydroxy-2-oxopentanoate (R02601, EC 4.2.1.80). Catalysed by 2-keto-4-pentenoate hydratase: C1M51_11170, C1M51_17075, C1M51_17420; 2-oxopent-4-enoate/cis-2-oxohex-4-enoate hydratase: dmpE (C1M51_06460), dmpE (C1M51_15400).
- 4-Hydroxy-2-oxopentanoate => Pyruvate + Acetaldehyde. Acetaldehyde + Pyruvate <=> 4-Hydroxy-2-oxopentanoate (R00750, EC 4.1.3.39). Catalysed by 4-hydroxy-2-oxovalerate/4-hydroxy-2-oxohexanoate aldolase: dmpG (C1M51_06440), dmpG (C1M51_16320).
- Acetaldehyde => Acetyl-CoA. Acetaldehyde + CoA + NAD+ <=> Acetyl-CoA + NADH + H+ (R00228, EC 1.2.1.10). Catalysed by acetaldehyde/propanal dehydrogenase: C1M51_06445, C1M51_16315.
- 2-Hydroxymuconate <=> gamma-Oxalocrotonate (R03966, EC 5.3.2.6). Catalysed by 4-oxalocrotonate tautomerase: C1M51_06450, C1M51_16325.
- gamma-Oxalocrotonate => 2-Hydroxy-2,4-pentadienoate. gamma-Oxalocrotonate <=> 2-Hydroxy-2,4-pentadienoate + CO2 (R02602, EC 4.1.1.77). Catalysed by 2-oxo-3-hexenedioate decarboxylase: dmpH (C1M51_06455), dmpH (C1M51_15395).
